A KEGG organism pathway
Organism: Isoptericola dokdonensis (Prokaryotes > Bacteria > Actinomycetota > Isoptericola)
The steps and any description are KEGG's general ones. This genome's genes are matched to them by orthology.

## Reactions
* alpha-D-Ribose 1-methylphosphonate 5-triphosphate => alpha-D-Ribose 1-methylphosphonate 5-phosphate. alpha-D-Ribose 1-methylphosphonate 5-triphosphate + H2O <=> alpha-D-Ribose 1-methylphosphonate 5-phosphate + Diphosphate (R10186, EC 3.6.1.63). Catalysed by alpha-D-ribose 1-methylphosphonate 5-triphosphate diphosphatase: phnM (I598_0888).
* N-Monomethyl-2-aminoethylphosphonate => Phosphonoacetaldehyde. N-Monomethyl-2-aminoethylphosphonate + Oxygen + H2O <=> Phosphonoacetaldehyde + Methylamine + Hydrogen peroxide (R13384, EC 1.5.3.27). Catalysed by 2-(methylaminoethyl)phosphonate oxidase: I598_0882.
* 2-Aminoethylphosphonate => Phosphonoacetaldehyde. 2-Aminoethylphosphonate + Oxygen + H2O <=> Phosphonoacetaldehyde + Ammonia + Hydrogen peroxide (R13389, EC 1.5.3.27). Catalysed by 2-(methylaminoethyl)phosphonate oxidase: I598_0882.

Name of this pathway: Phosphonate and phosphinate metabolism - Isoptericola dokdonensis
KEGG pathway ido00440
Class: Metabolism > Metabolism of other amino acids
